Organism: Oryza alta
Source: MapMan bin assignment (PLAZA 5.0)

Component RPL3 (4):
GWHGAZTO010629, GWHGAZTO013855, GWHGAZTO062792, GWHGAZTO065767

Component RPL10a (9):
GWHGAZTO006088, GWHGAZTO018060, GWHGAZTO049756, GWHGAZTO049765, GWHGAZTO058391, GWHGAZTO058395, GWHGAZTO069656, GWHGAZTO096328, GWHGAZTO096336

Component RPL11 (8):
GWHGAZTO017357, GWHGAZTO033235, GWHGAZTO039230, GWHGAZTO040710, GWHGAZTO053762, GWHGAZTO069081, GWHGAZTO082294, GWHGAZTO087947

Component RPL12 (2):
GWHGAZTO071907 GWHGAZTO020271

Component RPL13 (4):
GWHGAZTO036663, GWHGAZTO085560, GWHGAZTO046831, GWHGAZTO093667

Component RPL13a (4):
GWHGAZTO076642, GWHGAZTO026750, GWHGAZTO041730, GWHGAZTO089456

Component RPL14 (4):
GWHGAZTO019564, GWHGAZTO030473, GWHGAZTO071238, GWHGAZTO080140

Component RPL15 (4):
GWHGAZTO025339, GWHGAZTO033674, GWHGAZTO082733, GWHGAZTO087025

Component RPL17 (4):
GWHGAZTO050402, GWHGAZTO096064, GWHGAZTO049466, GWHGAZTO096883

Component RPL18 (6):
GWHGAZTO023963, GWHGAZTO032821, GWHGAZTO074129, GWHGAZTO081183, GWHGAZTO081858, GWHGAZTO093035

Component RPL18a (7):
GWHGAZTO056623, GWHGAZTO085124, GWHGAZTO057409, GWHGAZTO057408, GWHGAZTO004286, GWHGAZTO005081, GWHGAZTO036194

Component RPL4 (4):
GWHGAZTO027114 GWHGAZTO042312 GWHGAZTO076992 GWHGAZTO089959

Component RPL19 (4):
GWHGAZTO023951, GWHGAZTO025176, GWHGAZTO074119, GWHGAZTO075201

Component RPL21 (4):
GWHGAZTO008913, GWHGAZTO000438, GWHGAZTO022063, GWHGAZTO061261

Component RPL22 (4):
GWHGAZTO023978, GWHGAZTO074143, GWHGAZTO081170, GWHGAZTO093030

Component RPL23 (6):
GWHGAZTO000412 GWHGAZTO008925 GWHGAZTO021407 GWHGAZTO022045 GWHGAZTO061272 GWHGAZTO073020

Component RPL23a (4):
GWHGAZTO030308, GWHGAZTO002513, GWHGAZTO054947, GWHGAZTO079996

Component RPL24 (3):
GWHGAZTO003035, GWHGAZTO043113, GWHGAZTO055447

Component RPL26 (5):
GWHGAZTO013704, GWHGAZTO062666, GWHGAZTO010475, GWHGAZTO041300, GWHGAZTO053208

Component RPL27 (5):
GWHGAZTO009854 GWHGAZTO069386 GWHGAZTO003718 GWHGAZTO017731 GWHGAZTO062116

Component RPL27a (5):
GWHGAZTO016781 GWHGAZTO024556 GWHGAZTO068521 GWHGAZTO074669 GWHGAZTO092520

Component RPL28 (6):
GWHGAZTO004633, GWHGAZTO021482, GWHGAZTO035970, GWHGAZTO056999, GWHGAZTO073095, GWHGAZTO084909

Component RPL5 (4):
GWHGAZTO006414, GWHGAZTO006464, GWHGAZTO058751, GWHGAZTO069612

Component RPL29 (4):
GWHGAZTO054683, GWHGAZTO002237, GWHGAZTO034330, GWHGAZTO083244

Component RPL30 (6):
GWHGAZTO005612, GWHGAZTO035488, GWHGAZTO040127, GWHGAZTO054442, GWHGAZTO057946, GWHGAZTO084397

Component RPL31 (6):
GWHGAZTO020448 GWHGAZTO038314 GWHGAZTO049229 GWHGAZTO072098 GWHGAZTO087078 GWHGAZTO095862

Component RPL32 (7):
GWHGAZTO052153, GWHGAZTO096003, GWHGAZTO052156, GWHGAZTO049397, GWHGAZTO098579, GWHGAZTO098577, GWHGAZTO052155

Component RPL34 (8):
GWHGAZTO029918, GWHGAZTO046736, GWHGAZTO048661, GWHGAZTO051329, GWHGAZTO079611, GWHGAZTO093616, GWHGAZTO095259, GWHGAZTO097768

Component RPL35 (4):
GWHGAZTO029129, GWHGAZTO078809, GWHGAZTO070153, GWHGAZTO018564

Component RPL35a (6):
GWHGAZTO036093, GWHGAZTO021154, GWHGAZTO072762, GWHGAZTO085037, GWHGAZTO024511, GWHGAZTO074619

Component RPL36 (4):
GWHGAZTO084141, GWHGAZTO005893, GWHGAZTO058205, GWHGAZTO035213

Component RPL36a (7):
GWHGAZTO029027, GWHGAZTO043620, GWHGAZTO044220, GWHGAZTO044221, GWHGAZTO078669, GWHGAZTO091161, GWHGAZTO091726

Component RPL37 (8):
GWHGAZTO016208, GWHGAZTO073023, GWHGAZTO067985, GWHGAZTO033568, GWHGAZTO067987, GWHGAZTO033569, GWHGAZTO021410, GWHGAZTO016222

Component RPL6 (4):
GWHGAZTO019283, GWHGAZTO030064, GWHGAZTO070900, GWHGAZTO079748

Component RPL37a (4):
GWHGAZTO004394, GWHGAZTO056735, GWHGAZTO085046, GWHGAZTO036115

Component RPL38 (6):
GWHGAZTO084563, GWHGAZTO011636, GWHGAZTO049575, GWHGAZTO044439, GWHGAZTO063706, GWHGAZTO035630

Component RPL39 (1):
GWHGAZTO094222

Component RPL40 (8):
GWHGAZTO052014, GWHGAZTO098435, GWHGAZTO043931, GWHGAZTO023188, GWHGAZTO035188, GWHGAZTO001619, GWHGAZTO091431, GWHGAZTO001370

Component RPL41 (1):
GWHGAZTO093451

Component RPP0 (6):
GWHGAZTO013570, GWHGAZTO062539, GWHGAZTO046598, GWHGAZTO010324, GWHGAZTO093458, GWHGAZTO065515

Component RPP1 (2):
GWHGAZTO093362 GWHGAZTO046448

Component RPP2 (7):
GWHGAZTO035099 GWHGAZTO070420 GWHGAZTO040840 GWHGAZTO084022 GWHGAZTO042838 GWHGAZTO053625 GWHGAZTO018800

Component RPP3 (3):
GWHGAZTO073498, GWHGAZTO089120, GWHGAZTO054042

Component RPL7 (5):
GWHGAZTO096166 GWHGAZTO093989 GWHGAZTO047287 GWHGAZTO049577 GWHGAZTO081000

Component RPL7a (6):
GWHGAZTO006714, GWHGAZTO047894, GWHGAZTO052212, GWHGAZTO059036, GWHGAZTO094541, GWHGAZTO098621

Component RPL8 (2):
GWHGAZTO015514, GWHGAZTO067311

Component RPL9 (4):
GWHGAZTO016152 GWHGAZTO052030 GWHGAZTO067934 GWHGAZTO098456

Component RPL10 (6):
GWHGAZTO010979, GWHGAZTO023904, GWHGAZTO032950, GWHGAZTO063129, GWHGAZTO074049, GWHGAZTO082002

MapMan bin: Protein biosynthesis > ribosome biogenesis > large ribosomal subunit (LSU) > LSU proteome
Identifier: 17.1.2.1
Parent bin: Protein biosynthesis > ribosome biogenesis > large ribosomal subunit (LSU)
Child terms with annotated genes: Protein biosynthesis > ribosome biogenesis > large ribosomal subunit (LSU) > LSU proteome > component RPL3 (4); Protein biosynthesis > ribosome biogenesis > large ribosomal subunit (LSU) > LSU proteome > component RPL10a (9); Protein biosynthesis > ribosome biogenesis > large ribosomal subunit (LSU) > LSU proteome > component RPL11 (8); Protein biosynthesis > ribosome biogenesis > large ribosomal subunit (LSU) > LSU proteome > component RPL12 (2); Protein biosynthesis > ribosome biogenesis > large ribosomal subunit (LSU) > LSU proteome > component RPL13 (4); Protein biosynthesis > ribosome biogenesis > large ribosomal subunit (LSU) > LSU proteome > component RPL13a (4); Protein biosynthesis > ribosome biogenesis > large ribosomal subunit (LSU) > LSU proteome > component RPL14 (4); Protein biosynthesis > ribosome biogenesis > large ribosomal subunit (LSU) > LSU proteome > component RPL15 (4); Protein biosynthesis > ribosome biogenesis > large ribosomal subunit (LSU) > LSU proteome > component RPL17 (4); Protein biosynthesis > ribosome biogenesis > large ribosomal subunit (LSU) > LSU proteome > component RPL18 (6); Protein biosynthesis > ribosome biogenesis > large ribosomal subunit (LSU) > LSU proteome > component RPL18a (7); Protein biosynthesis > ribosome biogenesis > large ribosomal subunit (LSU) > LSU proteome > component RPL4 (4); Protein biosynthesis > ribosome biogenesis > large ribosomal subunit (LSU) > LSU proteome > component RPL19 (4); Protein biosynthesis > ribosome biogenesis > large ribosomal subunit (LSU) > LSU proteome > component RPL21 (4); Protein biosynthesis > ribosome biogenesis > large ribosomal subunit (LSU) > LSU proteome > component RPL22 (4); Protein biosynthesis > ribosome biogenesis > large ribosomal subunit (LSU) > LSU proteome > component RPL23 (6); Protein biosynthesis > ribosome biogenesis > large ribosomal subunit (LSU) > LSU proteome > component RPL23a (4); Protein biosynthesis > ribosome biogenesis > large ribosomal subunit (LSU) > LSU proteome > component RPL24 (3); Protein biosynthesis > ribosome biogenesis > large ribosomal subunit (LSU) > LSU proteome > component RPL26 (5); Protein biosynthesis > ribosome biogenesis > large ribosomal subunit (LSU) > LSU proteome > component RPL27 (5); Protein biosynthesis > ribosome biogenesis > large ribosomal subunit (LSU) > LSU proteome > component RPL27a (5); Protein biosynthesis > ribosome biogenesis > large ribosomal subunit (LSU) > LSU proteome > component RPL28 (6); Protein biosynthesis > ribosome biogenesis > large ribosomal subunit (LSU) > LSU proteome > component RPL5 (4); Protein biosynthesis > ribosome biogenesis > large ribosomal subunit (LSU) > LSU proteome > component RPL29 (4); Protein biosynthesis > ribosome biogenesis > large ribosomal subunit (LSU) > LSU proteome > component RPL30 (6); Protein biosynthesis > ribosome biogenesis > large ribosomal subunit (LSU) > LSU proteome > component RPL31 (6); Protein biosynthesis > ribosome biogenesis > large ribosomal subunit (LSU) > LSU proteome > component RPL32 (7); Protein biosynthesis > ribosome biogenesis > large ribosomal subunit (LSU) > LSU proteome > component RPL34 (8); Protein biosynthesis > ribosome biogenesis > large ribosomal subunit (LSU) > LSU proteome > component RPL35 (4); Protein biosynthesis > ribosome biogenesis > large ribosomal subunit (LSU) > LSU proteome > component RPL35a (6); Protein biosynthesis > ribosome biogenesis > large ribosomal subunit (LSU) > LSU proteome > component RPL36 (4); Protein biosynthesis > ribosome biogenesis > large ribosomal subunit (LSU) > LSU proteome > component RPL36a (7); Protein biosynthesis > ribosome biogenesis > large ribosomal subunit (LSU) > LSU proteome > component RPL37 (8); Protein biosynthesis > ribosome biogenesis > large ribosomal subunit (LSU) > LSU proteome > component RPL6 (4); Protein biosynthesis > ribosome biogenesis > large ribosomal subunit (LSU) > LSU proteome > component RPL37a (4); Protein biosynthesis > ribosome biogenesis > large ribosomal subunit (LSU) > LSU proteome > component RPL38 (6); Protein biosynthesis > ribosome biogenesis > large ribosomal subunit (LSU) > LSU proteome > component RPL39 (1); Protein biosynthesis > ribosome biogenesis > large ribosomal subunit (LSU) > LSU proteome > component RPL40 (8); Protein biosynthesis > ribosome biogenesis > large ribosomal subunit (LSU) > LSU proteome > component RPL41 (1); Protein biosynthesis > ribosome biogenesis > large ribosomal subunit (LSU) > LSU proteome > component RPP0 (6); Protein biosynthesis > ribosome biogenesis > large ribosomal subunit (LSU) > LSU proteome > component RPP1 (2); Protein biosynthesis > ribosome biogenesis > large ribosomal subunit (LSU) > LSU proteome > component RPP2 (7); Protein biosynthesis > ribosome biogenesis > large ribosomal subunit (LSU) > LSU proteome > component RPP3 (3); Protein biosynthesis > ribosome biogenesis > large ribosomal subunit (LSU) > LSU proteome > component RPL7 (5); Protein biosynthesis > ribosome biogenesis > large ribosomal subunit (LSU) > LSU proteome > component RPL7a (6); Protein biosynthesis > ribosome biogenesis > large ribosomal subunit (LSU) > LSU proteome > component RPL8 (2); Protein biosynthesis > ribosome biogenesis > large ribosomal subunit (LSU) > LSU proteome > component RPL9 (4); Protein biosynthesis > ribosome biogenesis > large ribosomal subunit (LSU) > LSU proteome > component RPL10 (6)
